Pathway: Atrazine degradation - Neorhizobium galegae bv. officinalis bv. officinalis HAMBI 1141
KEGG pathway ngl00791
Organism: Neorhizobium galegae bv. officinalis bv. officinalis HAMBI 1141 (Prokaryotes > Bacteria > Alphaproteobacteria > Neorhizobium)
The steps and any description are KEGG's general ones. This genome's genes are matched to them by orthology.
Class: Metabolism > Xenobiotics biodegradation and metabolism

## Reactions
Urea => CO2. Urea + H2O <=> CO2 + 2 Ammonia (R00131, EC 3.5.1.5). Catalysed by urease subunit alpha: RG1141_CH27260; urease subunit beta: betA (RG1141_CH27300); urease subunit gamma: RG1141_CH27320.
Urea-1-carboxylate => CO2. Urea-1-carboxylate + H2O <=> 2 CO2 + 2 Ammonia (R00005, EC 3.5.1.54). Catalysed by allophanate hydrolase: RG1141_CH21730.
Urea => HCO3-. Urea + 2 H2O <=> HCO3- + 2 Ammonia (R13420, EC 3.5.1.5). Catalysed by urease subunit alpha: RG1141_CH27260; urease subunit beta: betA; urease subunit gamma: RG1141_CH27320.
Cyanuric acid => 1-Carboxybiuret. Cyanuric acid + H2O <=> 1-Carboxybiuret (R12332, EC 3.5.2.15). Catalysed by cyanuric acid amidohydrolase: RG1141_CH21690.
Biuret => Urea-1-carboxylate. Biuret + H2O <=> Urea-1-carboxylate + Ammonia (R05563, EC 3.5.1.84). Catalysed by biuret amidohydrolase: RG1141_CH21680, RG1141_CH21710.
